One subsystem of Path2Models BMID000000140887, a genome-scale metabolic model of Monosiga brevicollis MX1: 24 reactions and 23 genes.
The model assigns no subsystems; reactions are grouped by the KEGG pathway of their KEGG reaction, so a group may be only a fragment of its pathway. Arrows are two-way because the pipeline did not curate directions.

1. D-glyceraldehyde-3-phosphate aldose-ketose-isomerase, EC 5.3.1.1
   glycerone phosphate <=> D-glyceraldehyde 3-phosphate  (intracellular)
   Genes: MONBRDRAFT_24180

2. myo-Inositol:oxygen oxidoreductase, EC 1.13.99.1
   H(+) + H2O + D-glucopyranuronate <=> myo-inositol + dioxygen  (intracellular)
   Genes: MONBRDRAFT_21355

3. CDP-diacylglycerol:myo-inositol 3-phosphatidyltransferase, EC 2.7.8.11
   H(+) + CMP + a 1-phosphatidyl-1D-myo-inositol <=> myo-inositol + a CDP-diacylglycerol  (intracellular)
   Genes: MONBRDRAFT_22098

4. Phosphatidylinositol-3,4,5-trisphosphate 3-phosphohydrolase, EC 3.1.3.67, 3.1.3.86
   H2O + 1-phosphatidyl-1D-myo-inositol 3,4,5-trisphosphate <=> 1-phosphatidyl-1D-myo-inositol 3,4-bisphosphate + phosphate  (intracellular)
   Genes: MONBRDRAFT_38555

5. ATP:1-phosphatidyl-1D-myo-inositol-5-phosphate 4-phosphotransferase, EC 2.7.1.149
   H(+) + 1-phosphatidyl-1D-myo-inositol 3,4-bisphosphate + ADP <=> ATP + 1-phosphatidyl-1D-myo-inositol 5-phosphate(3-)  (intracellular)
   Genes: MONBRDRAFT_25091

6. ATP:1-phosphatidyl-1D-myo-inositol 3-phosphotransferase, EC 2.7.1.137
   H(+) + 1-phosphatidyl-1D-myo-inositol 5-phosphate(3-) + ADP <=> ATP + a 1-phosphatidyl-1D-myo-inositol  (intracellular)
   Genes: MONBRDRAFT_20335

7. ATP:1-Phosphatidyl-1D-myo-inositol 4-phosphotransferase, EC 2.7.1.67
   H(+) + 1-phosphatidyl-1D-myo-inositol 4-phosphate + ADP <=> ATP + a 1-phosphatidyl-1D-myo-inositol  (intracellular)
   Genes: MONBRDRAFT_1112 or MONBRDRAFT_169 or MONBRDRAFT_34568

8. 1-Phosphatidyl-1D-myo-inositol 3-phosphate 3-phosphohydrolase, EC 3.1.3.-, 3.1.3.64
   H2O + 1-phosphatidyl-1D-myo-inositol 5-phosphate(3-) <=> a 1-phosphatidyl-1D-myo-inositol + phosphate  (intracellular)
   Genes: MONBRDRAFT_20335

9. ATP:1-phosphatidyl-1D-myo-inositol-3-phosphate 5-phosphotransferase, EC 2.7.1.150
   H(+) + ADP + 1-phosphatidyl-1D-myo-inositol 3,5-bisphosphate <=> ATP + 1-phosphatidyl-1D-myo-inositol 5-phosphate(3-)  (intracellular)
   Genes: MONBRDRAFT_32550

10. 1-phosphatidyl-1D-myo-inositol-3,4-bisphosphate 4-phosphohydrolase, EC 3.1.3.66, 3.1.3.78
   H2O + 1-phosphatidyl-1D-myo-inositol 3,4-bisphosphate <=> 1-phosphatidyl-1D-myo-inositol 5-phosphate(3-) + phosphate  (intracellular)
   Genes: MONBRDRAFT_18386

11. Phosphatidyl-myo-inositol-4,5-bisphosphate 4-phosphohydrolase, EC 3.1.3.36, 3.1.3.64
   H2O + 1-phosphatidyl-1D-myo-inositol 3,4-bisphosphate <=> 1-phosphatidyl-1D-myo-inositol 4-phosphate + phosphate  (intracellular)
   Genes: MONBRDRAFT_22078 or MONBRDRAFT_28797 or MONBRDRAFT_25486

12. ATP:1-phosphatidyl-1D-myo-inositol-4-phosphate 5-phosphotransferase, EC 2.7.1.154, 2.7.1.68
   H(+) + 1-phosphatidyl-1D-myo-inositol 3,4-bisphosphate + ADP <=> 1-phosphatidyl-1D-myo-inositol 4-phosphate + ATP  (intracellular)
   Genes: MONBRDRAFT_25486 or MONBRDRAFT_22078 or MONBRDRAFT_28797

13. 1-Phosphatidyl-1D-myo-inositol-4,5-bisphosphate inositoltrisphosphohydrolase, EC 3.1.4.11
   H2O + 1-phosphatidyl-1D-myo-inositol 3,4-bisphosphate <=> H(+) + 1D-myo-inositol 1,4,5-trisphosphate + 1,2-diacyl-sn-glycerol  (intracellular)
   Genes: MONBRDRAFT_21166 or MONBRDRAFT_34469

14. ATP:1D-myo-inositol-1,4,5-trisphosphate 3-phosphotransferase, EC 2.7.1.127
   H(+) + 1D-myo-inositol 1,3,4,5-tetrakisphosphate(8-) + ADP <=> 1D-myo-inositol 1,4,5-trisphosphate + ATP  (intracellular)
   Genes: MONBRDRAFT_24063 or MONBRDRAFT_30714

15. D-myo-Inositol-1,4,5-trisphosphate 5-phosphohydrolase, EC 3.1.3.56
   H2O + 1D-myo-inositol 1,4,5-trisphosphate <=> 1D-myo-inositol 1,4-bisphosphate(4-) + phosphate  (intracellular)
   Genes: MONBRDRAFT_33207

16. ATP:1-phosphatidyl-1D-myo-inositol-4,5-bisphosphate 3-phosphotransferase, EC 2.7.1.153
   H(+) + ADP + 1-phosphatidyl-1D-myo-inositol 3,4,5-trisphosphate <=> 1-phosphatidyl-1D-myo-inositol 3,4-bisphosphate + ATP  (intracellular)
   Genes: PI3K-CA_alpha

17. D-myo-Inositol 1,3,4,5-tetrakisphosphate 5-phosphohydrolase, EC 3.1.3.56
   H2O + 1D-myo-inositol 1,3,4,5-tetrakisphosphate(8-) <=> 1D-myo-inositol 1,3,4-trisphosphate(6-) + phosphate  (intracellular)
   Genes: MONBRDRAFT_33207

18. ATP:1D-myo-inositol-1,3,4-trisphosphate 5-phosphotransferase, EC 2.7.1.134, 2.7.1.159
   H(+) + 1D-myo-inositol 1,3,4,5-tetrakisphosphate(8-) + ADP <=> ATP + 1D-myo-inositol 1,3,4-trisphosphate(6-)  (intracellular)
   Genes: MONBRDRAFT_33295

19. ATP:1D-myo-inositol-1,3,4-trisphosphate 6-phosphotransferase, EC 2.7.1.127, 2.7.1.134, 2.7.1.159
   H(+) + ADP + myo-inositol 1,3,4,6-tetrakisphosphate(8-) <=> ATP + 1D-myo-inositol 1,3,4-trisphosphate(6-)  (intracellular)
   Genes: MONBRDRAFT_33295

20. ATP:1D-myo-inositol-3,4,5,6-tetrakisphosphate 1-phosphotransferase, EC 2.7.1.134, 2.7.1.151
   H(+) + ADP + myo-inositol 1,3,4,5,6-pentakisphosphate(10-) <=> 1D-myo-inositol 3,4,5,6-tetrakisphosphate(8-) + ATP  (intracellular)
   Genes: MONBRDRAFT_33295

21. D-myo-Inositol-3,4-bisphosphate 4-phosphohydrolase, EC 3.1.3.66
   H2O + D-myo-inositol (3,4)-bisphosphate <=> 1D-myo-inositol 3-phosphate(2-) + phosphate  (intracellular)
   Genes: MONBRDRAFT_18386

22. 1D-myo-inositol-3-phosphate lyase (isomerizing), EC 5.5.1.4
   beta-D-glucose 6-phosphate(2-) <=> 1D-myo-inositol 3-phosphate(2-)  (intracellular)
   Genes: MONBRDRAFT_31130

23. 3-Oxopropanoate:NAD+ oxidoreductase (decarboxylating, CoA-acetylating), EC 1.2.1.-, 1.2.1.18, 1.2.1.27
   CoA + 3-oxopropanoate + NAD(+) <=> NADH(2-) + CO(2) + acetyl-CoA(4-)  (intracellular)
   Genes: MONBRDRAFT_37029

24. 3-Oxopropanoate:NADP+ oxidoreductase (decarboxylating, CoA-acetylating), EC 1.2.1.-, 1.2.1.18
   CO(2) + acetyl-CoA(4-) + NADPH <=> CoA + 3-oxopropanoate + NADP(+)  (intracellular)
   Genes: MONBRDRAFT_37029

Subsystem: Inositol phosphate metabolism